One subsystem of EMBL GEMs Desulfococcus oleovorans Hxd3, a genome-scale metabolic model of Desulfococcus oleovorans Hxd3: 100 reactions and 88 genes.
The model file names no subsystems; reactions are grouped by the subsystem or pathway that their identifiers have in BiGG, VMH, KEGG or MetaCyc, so a group may be only a fragment of its pathway.

- Chorismate + L-Glutamine => 4-amino-4-deoxychorismate + L-Glutamate in the cytosol. 4-amino-4-deoxychorismate synthase (EC 2.6.1.85), encoded by WP_012174522.1 and WP_012174988.1.
- 4-amino-4-deoxychorismate => 4-Aminobenzoate + H+ + Pyruvate in the cytosol. 4-aminobenzoate synthase (EC 4.1.3.38), encoded by WP_012174054.1.
- 4-Aminobenzoate + 6-hydroxymethyl-dihydropterin pyrophosphate => Dihydropteroate + Diphosphate in the cytosol. Dihydropteroate synthase (EC 2.5.1.15), encoded by WP_012176459.1.
- ATP + Dihydropteroate + L-Glutamate => ADP + 7,8-Dihydrofolate + H+ + Phosphate in the cytosol. Dihydrofolate synthase (EC 6.3.2.17), encoded by WP_012173896.1 or WP_012175165.1 or WP_012176459.1.
- 7,8-Dihydrofolate + H+ + Nicotinamide adenine dinucleotide phosphate - reduced <=> Nicotinamide adenine dinucleotide phosphate + 5,6,7,8-Tetrahydrofolate in the cytosol. Dihydrofolate reductase (EC 1.5.1.3), no gene assigned.
- Glyceraldehyde 3-phosphate + H+ + Pyruvate => CO2 + 1-deoxy-D-xylulose 5-phosphate in the cytosol. 1-deoxy-D-xylulose 5-phosphate synthase (EC 2.2.1.7), encoded by WP_012175082.1.
- 1-deoxy-D-xylulose 5-phosphate + H+ + Nicotinamide adenine dinucleotide phosphate - reduced => 2-C-methyl-D-erythritol 4-phosphate + Nicotinamide adenine dinucleotide phosphate in the cytosol. 1-deoxy-D-xylulose reductoisomerase (EC 1.1.1.267), encoded by WP_012173909.1.
- 2-C-methyl-D-erythritol 4-phosphate + CTP + H+ => 4-(cytidine 5'-diphospho)-2-C-methyl-D-erythritol + Diphosphate in the cytosol. 2-C-methyl-D-erythritol 4-phosphate cytidylyltransferase (EC 2.7.7.60), encoded by WP_012175563.1.
- 4-(cytidine 5'-diphospho)-2-C-methyl-D-erythritol + ATP => 2-phospho-4-(cytidine 5'-diphospho)-2-C-methyl-D-erythritol + ADP + H+ in the cytosol. 4-(cytidine 5'-diphospho)-2-C-methyl-D-erythritol kinase (EC 2.7.1.148), encoded by WP_012176230.1.
- 2-phospho-4-(cytidine 5'-diphospho)-2-C-methyl-D-erythritol => 2-C-methyl-D-erythritol 2,4-cyclodiphosphate + CMP in the cytosol. 2-C-methyl-D-erythritol 2,4-cyclodiphosphate synthase (EC 4.6.1.12), encoded by WP_012175086.1.
- 2-C-methyl-D-erythritol 2,4-cyclodiphosphate + Nicotinamide adenine dinucleotide - reduced => 1-hydroxy-2-methyl-2-(E)-butenyl 4-diphosphate + H2O + Nicotinamide adenine dinucleotide in the cytosol. 2C-methyl-D-erythritol 2,4 cyclodiphosphate dehydratase, encoded by WP_012175475.1.
- H+ + 1-hydroxy-2-methyl-2-(E)-butenyl 4-diphosphate + Nicotinamide adenine dinucleotide - reduced => Dimethylallyl diphosphate + H2O + Nicotinamide adenine dinucleotide in the cytosol. 1-hydroxy-2-methyl-2-(E)-butenyl 4-diphosphate reductase (dmpp) (EC 1.17.1.2), encoded by WP_012173812.1 or WP_012175397.1.
- Dimethylallyl diphosphate + Isopentenyl diphosphate => Geranyl diphosphate + Diphosphate in the cytosol. Dimethylallyltranstransferase (EC 2.5.1.1), encoded by WP_012175083.1 or WP_012176643.1.
- Geranyl diphosphate + Isopentenyl diphosphate => Farnesyl diphosphate + Diphosphate in the cytosol. Geranyltranstransferase (EC 2.5.1.10), encoded by WP_012175083.1 or WP_012176643.1.
- Farnesyl diphosphate + 5 Isopentenyl diphosphate => All-trans-Octaprenyl diphosphate + 5 Diphosphate in the cytosol. Octaprenyl pyrophosphate synthase (EC 2.5.1.90), encoded by WP_012176643.1.
- 1,4-Dihydroxy-2-naphthoate + H+ + All-trans-Octaprenyl diphosphate => 2-Demethylmenaquinol 8 + CO2 + Diphosphate in the cytosol. 1,4-dihydroxy-2-naphthoate octaprenyltransferase (EC 2.5.1.74), encoded by WP_012176623.1 and WP_012176624.1.
- 2-Demethylmenaquinol 8 + S-Adenosyl-L-methionine => S-Adenosyl-L-homocysteine + H+ + Menaquinol 8 in the cytosol. S-adenosylmethione:2-demthylmenaquinole methyltransferase (menaquinone 8) (EC 2.1.1.163), encoded by WP_012174190.1 or WP_012174911.1 or WP_083766662.1.
- 4-Hydroxybenzoate + All-trans-Octaprenyl diphosphate => 3-Octaprenyl-4-hydroxybenzoate + Diphosphate in the cytosol. Hydroxybenzoate octaprenyltransferase (EC 2.5.1.39), no gene assigned.
- 3-Octaprenyl-4-hydroxybenzoate + H+ => 2-Octaprenylphenol + CO2 in the cytosol. Octaprenyl-hydroxybenzoate decarboxylase (EC 4.1.1.98), encoded by WP_012176624.1 or WP_012176625.1.
- 2-Octaprenylphenol + 0.5 O2 => 2-Octaprenyl-6-hydroxyphenol in the cytosol. 2-Octaprenylphenol hydroxylase, encoded by WP_012174076.1.
- Farnesyl diphosphate + 8 Isopentenyl diphosphate => 8 Diphosphate + Undecaprenyl diphosphate in the cytosol. Undecaprenyl diphosphate synthase (EC 2.5.1, 2.5.1.31, 2.5.1.), encoded by WP_012173907.1.
- H+ + 1-hydroxy-2-methyl-2-(E)-butenyl 4-diphosphate + Nicotinamide adenine dinucleotide - reduced => H2O + Isopentenyl diphosphate + Nicotinamide adenine dinucleotide in the cytosol. 1-hydroxy-2-methyl-2-(E)-butenyl 4-diphosphate reductase (ipdp) (EC 1.17.1.2), encoded by WP_012173812.1 or WP_012175397.1.
- 1-deoxy-D-xylulose 5-phosphate + Nicotinamide adenine dinucleotide + O-Phospho-4-hydroxy-L-threonine => CO2 + H+ + 2 H2O + Nicotinamide adenine dinucleotide - reduced + Pyridoxine 5'-phosphate + Phosphate in the cytosol. Pyridoxine 5'-phosphate synthase, encoded by WP_012174062.1 and WP_012174204.1.
- O2 + Pyridoxine 5'-phosphate => Hydrogen peroxide + Pyridoxal 5'-phosphate in the cytosol. Pyridoxine 5'-phosphate oxidase (EC 1.4.3.5), encoded by WP_012174203.1.
- D-Alanine + Pyridoxal 5'-phosphate => Pyridoxamine 5'-phosphate + Pyruvate in the cytosol. D-alanine transaminase, encoded by WP_041281080.1.
- H2O + O2 + Pyridoxamine 5'-phosphate => Hydrogen peroxide + Ammonium + Pyridoxal 5'-phosphate in the cytosol. Pyridoxamine 5'-phosphate oxidase (EC 1.4.3.5), encoded by WP_012174203.1.
- L-Alanine + Pyridoxal 5'-phosphate => Pyridoxamine 5'-phosphate + Pyruvate in the cytosol. Alanine transaminase, encoded by WP_041281080.1.
- ATP + L-Cysteine + 1-deoxy-D-xylulose 5-phosphate + L-Tyrosine => 4-Methyl-5-(2-phosphoethyl)-thiazole + L-Alanine + AMP + CO2 + H+ + H2O + Diphosphate + 4-Hydroxy-benzyl alcohol in the cytosol. Thiazole phosphate synthesis, no gene assigned.
- 2-Methyl-4-amino-5-hydroxymethylpyrimidine diphosphate + 4-Methyl-5-(2-phosphoethyl)-thiazole + H+ => Diphosphate + Thiamin monophosphate in the cytosol. Thiamine-phosphate diphosphorylase (EC 2.5.1.3), encoded by WP_012175933.1 or WP_083766563.1.
- ATP + Thiamin monophosphate => ADP + Thiamine diphosphate in the cytosol. Thiamine-phosphate kinase (EC 2.7.4.16), encoded by WP_083766563.1.
- 2 H2O + Thiamine diphosphate => H+ + 2 Phosphate + Thiamin in the cytosol. Acidphosphatase (EC 3.1.3.2), no gene assigned.
- ATP + L-Glutamate + TRNA (Glu) => AMP + L-Glutamyl-tRNA(Glu) + Diphosphate in the cytosol. Glutamyl-tRNA synthetase (EC 6.1.1.24), encoded by WP_012175949.1.
- L-Glutamyl-tRNA(Glu) + H+ + Nicotinamide adenine dinucleotide phosphate - reduced => L-Glutamate 1-semialdehyde + Nicotinamide adenine dinucleotide phosphate + TRNA (Glu) in the cytosol. Glutamyl-tRNA reductase (EC 1.2.1.70), encoded by WP_012176651.1.
- L-Glutamate 1-semialdehyde <=> 5-Amino-4-oxopentanoate in the cytosol. Glutamate-1-semialdehyde aminotransferase (EC 5.4.3.8), encoded by WP_012174557.1 or WP_012174965.1.
- 2 5-Amino-4-oxopentanoate => H+ + 2 H2O + Porphobilinogen in the cytosol. Porphobilinogen synthase (EC 4.2.1.24), encoded by WP_012174647.1.
- H2O + 4 Porphobilinogen => Hydroxymethylbilane + 4 Ammonium in the cytosol. Hydroxymethylbilane synthase (EC 4.3.1.8), encoded by WP_012174391.1.
- Hydroxymethylbilane => H2O + Uroporphyrinogen III in the cytosol. Uroporphyrinogen-III synthase (EC 4.2.1.75), encoded by WP_012176476.1.
- 2 S-Adenosyl-L-methionine + Uroporphyrinogen III => 2 S-Adenosyl-L-homocysteine + Dihydrosirohydrochlorin + H+ in the cytosol. Uroporphyrinogen methyltransferase (EC 2.1.1.107), encoded by WP_012174530.1 or WP_012176476.1.
- Dihydrosirohydrochlorin + Nicotinamide adenine dinucleotide => H+ + Nicotinamide adenine dinucleotide - reduced + Sirohydrochlorin in the cytosol. Sirohydrochlorin dehydrogenase (NAD) (EC 1.3.1.76), encoded by WP_012174530.1 or WP_012176649.1.
- Fe2+ + Sirohydrochlorin => 3 H+ + Siroheme in the cytosol. Sirohydrochlorin ferrochelatase (EC 4.99.1.4), encoded by WP_012174530.1 or WP_012176649.1.
- Dihydrosirohydrochlorin + Nicotinamide adenine dinucleotide => H+ + Nicotinamide adenine dinucleotide - reduced + Sirohydrochlorin 2 in the cytosol. SHCHD3, encoded by WP_012174530.1.
- L-Glutamate + 2-Oxo-3-hydroxy-4-phosphobutanoate <=> 2-Oxoglutarate + O-Phospho-4-hydroxy-L-threonine in the cytosol. O-Phospho-4-hydroxy-L-threonine:2-oxoglutarate aminotransferase (EC 2.6.1.52), encoded by WP_012176634.1.
- 5-amino-1-(5-phospho-D-ribosyl)imidazole + H2O + Nicotinamide adenine dinucleotide => 4-Amino-2-methyl-5-phosphomethylpyrimidine + 2 Formate + 3 H+ + Nicotinamide adenine dinucleotide - reduced in the cytosol. 4-amino-2-methyl-5-phosphomethylpyrimidine synthetase, encoded by WP_012175843.1.
- 4-Amino-2-methyl-5-phosphomethylpyrimidine + ATP => 2-Methyl-4-amino-5-hydroxymethylpyrimidine diphosphate + ADP in the cytosol. Phosphomethylpyrimidine kinase (EC 2.7.4.7), encoded by WP_012175933.1.
- L-Aspartate + H+ => Beta-Alanine + CO2 in the cytosol. Aspartate 1-decarboxylase (EC 4.1.1.15), encoded by WP_012174259.1.
- Beta-Alanine + ATP + (R)-Pantoate => AMP + H+ + (R)-Pantothenate + Diphosphate in the cytosol. Pantothenate synthase (EC 6.3.2.1), encoded by WP_041280261.1.
- ATP + (R)-Pantothenate => D-4'-Phosphopantothenate + ADP + H+ in the cytosol. Pantothenate kinase (EC 2.7.1.33), encoded by WP_012176460.1.
- L-Aspartate + Fumarate => H+ + Iminoaspartate + Succinate in the cytosol. L-aspartate oxidase (EC 1.5.99), no gene assigned.
- Dihydroxyacetone phosphate + Iminoaspartate => 2 H2O + Phosphate + Quinolinate in the cytosol. Quinolinate synthase (EC 2.5.1.72), encoded by WP_012173808.1.
- 2 H+ + 5-Phospho-alpha-D-ribose 1-diphosphate + Quinolinate => CO2 + Nicotinate D-ribonucleotide + Diphosphate in the cytosol. Nicotinate-nucleotide diphosphorylase (carboxylating) (EC 2.4.2.19), encoded by WP_012175148.1.
- Dethiobiotin + 2 Sulfur <=> Biotin + Hydrogen sulfide in the cytosol. Biotin synthase (EC 2.8.1.6), no gene assigned.
- GTP + H2O => Cyclic pyranopterin monophosphate + Diphosphate in the cytosol. Cyclic pyranopterin monophosphate synthase (EC 4.1.99.18), encoded by (WP_012174622.1 and WP_012176586.1) or (WP_012176273.1 and WP_012176586.1).
- Cyclic pyranopterin monophosphate + Cu2+ + 2 MoaD Protein with thiocarboxylate => 5 H+ + 2 MoaD Protein with carboxylate + Molybdopterin in the cytosol. Molybdopterin synthase, encoded by WP_012174178.1 and WP_012175919.1.
- ATP + H+ + MoaD Protein with carboxylate => MoaD Protein with bound AMP + Diphosphate in the cytosol. Molybdopterin synthase sulfurylase, encoded by WP_012175920.1.
- IscS with bound sulfur + MoaD Protein with bound AMP + Nicotinamide adenine dinucleotide - reduced => AMP + IscS sulfur acceptor protein + MoaD Protein with thiocarboxylate + Nicotinamide adenine dinucleotide in the cytosol. MoaD sulfuration (nadh, assumed), encoded by WP_012175659.1 and WP_012175919.1.
- L-Cysteine + IscS sulfur acceptor protein => L-Alanine + IscS with bound sulfur in the cytosol. ISC Cysteine desulfuration, encoded by WP_012175659.1.
- [2Fe-1S] desulfurated iron-sulfur cluster + IscS with bound sulfur + IscU scaffold protein => 4 H+ + IscS sulfur acceptor protein + IscU with bound [2Fe-2S] cluster in the cytosol. ISC [2Fe-2S] regeneration, encoded by WP_012175659.1 and WP_083766646.1.
- 4 H+ + IscU with bound [2Fe-2S] cluster => [2Fe-2S] iron-sulfur cluster + IscU scaffold protein in the cytosol. ISC [2Fe-2S] Transfer, encoded by WP_012175659.1 and WP_083766646.1.
- [2Fe-2S] iron-sulfur cluster + S-Adenosyl-L-methionine + Dethiobiotin => [2Fe-1S] desulfurated iron-sulfur cluster + Biotin + 5'-Deoxyadenosine + H+ + L-Methionine in the cytosol. Biotin synthase, encoded by WP_041280784.1.
- 5'-Deoxyadenosine + H2O => 5'-deoxyribose + Adenine in the cytosol. 5'-deoxyadenosine nuclosidase, no gene assigned.
- ATP + H+ + Molybdopterin => Adenylated molybdopterin + Diphosphate in the cytosol. Molybdopterin adenylyltransferase (EC 2.7.7.75), encoded by WP_012176609.1.
- Molybdenum cofactor + Adenylated molybdopterin => AMP + Bis-molybdenum cofactor + Cu2+ in the cytosol. Bis-molybdenum cofactor synthase, encoded by WP_012173492.1 or WP_052294226.1.
- Bis-molybdenum cofactor + GTP + H+ => Bis-molybdopterin mono-guanine dinucleotide + Diphosphate in the cytosol. Bis-molybdopterin guanine dinucleotide synthase (single GDP), encoded by WP_012173635.1 or WP_083766640.1.
- Bis-molybdopterin mono-guanine dinucleotide + GTP + H+ => Bis-molybdopterin guanine dinucleotide + Diphosphate in the cytosol. Bis-molybdopterin guanine dinucleotide synthase, encoded by WP_012173635.1 or WP_083766640.1.
- 2 H+ + Molybdate + Adenylated molybdopterin => AMP + Cu2+ + H2O + Molybdenum cofactor in the cytosol. Molybdenum cofactor synthase, encoded by WP_012173492.1 or WP_052294226.1.
- D-Ribulose 5-phosphate => 3,4-dihydroxy-2-butanone 4-phosphate + Formate + H+ in the cytosol. 3,4-Dihydroxy-2-butanone-4-phosphate synthase (EC 4.1.99.12), encoded by WP_012175493.1.
- 4-(1-D-Ribitylamino)-5-aminouracil + 3,4-dihydroxy-2-butanone 4-phosphate => 6,7-Dimethyl-8-(1-D-ribityl)lumazine + 2 H2O + Phosphate in the cytosol. Riboflavin synthase (EC 2.5.1.78), encoded by WP_012175492.1 or (WP_012175492.1 and WP_012175494.1).
- 2 6,7-Dimethyl-8-(1-D-ribityl)lumazine => 4-(1-D-Ribitylamino)-5-aminouracil + Riboflavin in the cytosol. Riboflavin synthase (EC 2.5.1.9), encoded by WP_012175494.1 or (WP_012175492.1 and WP_012175494.1).
- H+ + Nicotinamide adenine dinucleotide phosphate - reduced + Riboflavin => Nicotinamide adenine dinucleotide phosphate + Reduced riboflavin in the cytosol. Flavin reductase (EC 1.5.1.41), encoded by WP_012176383.1.
- ATP + Riboflavin => ADP + FMN + H+ in the cytosol. Riboflavin kinase (EC 2.7.1.26), encoded by WP_041280529.1.
- ATP + FMN + H+ => Flavin adenine dinucleotide oxidized + Diphosphate in the cytosol. FMN adenylyltransferase (EC 2.7.7.2), encoded by WP_041280529.1.
- FMN + H+ + Nicotinamide adenine dinucleotide - reduced => Reduced FMN + Nicotinamide adenine dinucleotide in the cytosol. FMN reductase (EC 1.5.1.42), encoded by WP_012174916.1.
- D-Erythrose 4-phosphate + H2O + Nicotinamide adenine dinucleotide <=> 4-Phospho-D-erythronate + 2 H+ + Nicotinamide adenine dinucleotide - reduced in the cytosol. Erythrose 4-phosphate dehydrogenase (EC 1.2.1.72), encoded by WP_012173929.1 or WP_012175611.1.
- 4-Phospho-D-erythronate + Nicotinamide adenine dinucleotide <=> H+ + Nicotinamide adenine dinucleotide - reduced + 2-Oxo-3-hydroxy-4-phosphobutanoate in the cytosol. Erythronate 4-phosphate (4per) dehydrogenase (EC 1.1.1.290), no gene assigned.
- ATP + GDP => AMP + H+ + Guanosine 3',5'-bis(diphosphate) in the cytosol. GDP diphosphokinase (EC 2.7.6.5), encoded by WP_012175473.1.
- H2O + Guanosine 3',5'-bis(diphosphate) => GDP + Diphosphate in the cytosol. Guanosine-3',5'-bis(diphosphate) 3'-diphosphatase (EC 3.1.7.2), encoded by WP_012174209.1.
- Oxidized glutathione + H+ + Nicotinamide adenine dinucleotide phosphate - reduced <=> 2 Reduced glutathione + Nicotinamide adenine dinucleotide phosphate in the cytosol. Glutathione oxidoreductase (EC 1.8.1.7), no gene assigned.
- GTP + H2O => 2-Amino-4-hydroxy-6-(erythro-1,2,3-trihydroxypropyl)dihydropteridine triphosphate + Formate + H+ in the cytosol. GTP cyclohydrolase I (EC 3.5.4.16), encoded by WP_012175614.1 or WP_012175640.1.
- 2-Amino-4-hydroxy-6-(erythro-1,2,3-trihydroxypropyl)dihydropteridine triphosphate + H2O => Dihydroneopterin monophosphate + H+ + Diphosphate in the cytosol. Dihydroneopterin triphosphate pyrophosphatase (EC 3.6.1.67), encoded by WP_012173483.1 or WP_012174939.1 or WP_012175321.1.
- Dihydroneopterin monophosphate + H2O => Dihydroneopterin + Phosphate in the cytosol. Dihydroneopterin monophosphate dephosphorylase (EC 3.6.1.-), encoded by WP_012173483.1.
- Dihydroneopterin <=> 6-hydroxymethyl dihydropterin + Glycolaldehyde in the cytosol. Dihydroneopterin aldolase reversible (EC 4.1.2.25), encoded by WP_012175902.1.
- 6-hydroxymethyl dihydropterin + ATP => 6-hydroxymethyl-dihydropterin pyrophosphate + AMP + H+ in the cytosol. 6-hydroxymethyl-dihydropterin pyrophosphokinase (EC 2.7.6.3), encoded by WP_012175904.1.
- GTP + 3 H2O => 2,5-Diamino-6-(ribosylamino)-4-(3H)-pyrimidinone 5'-phosphate + Formate + 2 H+ + Diphosphate in the cytosol. GTP cyclohydrolase II (25drapp) (EC 3.5.4.25), encoded by WP_012175493.1.
- 2,5-Diamino-6-(ribosylamino)-4-(3H)-pyrimidinone 5'-phosphate + H+ + H2O => 5-Amino-6-(5'-phosphoribosylamino)uracil + Ammonium in the cytosol. Diaminohydroxyphosphoribosylaminopryrimidine deaminase (25drapp) (EC 3.5.4.26), encoded by WP_012175495.1.
- 5-Amino-6-(5'-phosphoribosylamino)uracil + H+ + Nicotinamide adenine dinucleotide phosphate - reduced => 5-Amino-6-(5'-phosphoribitylamino)uracil + Nicotinamide adenine dinucleotide phosphate in the cytosol. 5-amino-6-(5-phosphoribosylamino)uracil reductase (EC 1.1.1.193), encoded by WP_012175495.1.
- 5-Amino-6-(5'-phosphoribitylamino)uracil + H2O => 4-(1-D-Ribitylamino)-5-aminouracil + Phosphate in the cytosol. Pyrimidine phosphatase (EC 3.1.3.-), no gene assigned.
- ATP + GTP => AMP + Guanosine 3'-diphosphate 5'-triphosphate + H+ in the cytosol. GTP diphosphokinase (EC 2.7.6.5), encoded by WP_012175473.1.
- Guanosine 3'-diphosphate 5'-triphosphate + H2O => GTP + Diphosphate in the cytosol. Guanosine 3'-diphosphate 5'-triphosphate 3'-diphosphatase (EC 3.1.7.2), encoded by WP_012174209.1.
- 4-Methyl-5-(2-hydroxyethyl)-thiazole + ATP => 4-Methyl-5-(2-phosphoethyl)-thiazole + ADP + H+ in the cytosol. Hydroxyethylthiazole kinase (EC 2.7.1.50), encoded by WP_012174177.1.
- 4-Amino-5-hydroxymethyl-2-methylpyrimidine + ATP => 4-Amino-2-methyl-5-phosphomethylpyrimidine + ADP + H+ in the cytosol. Hydroxymethylpyrimidine kinase (ATP) (EC 2.7.1.49), encoded by WP_012175933.1.
- 3-Methyl-2-oxobutanoate + H2O + 5,10-Methylenetetrahydrofolate => 2-Dehydropantoate + 5,6,7,8-Tetrahydrofolate in the cytosol. 3-methyl-2-oxobutanoate hydroxymethyltransferase (EC 2.1.2.11), encoded by WP_012174509.1.
- 2-Dehydropantoate + H+ + Nicotinamide adenine dinucleotide phosphate - reduced => Nicotinamide adenine dinucleotide phosphate + (R)-Pantoate in the cytosol. 2-dehydropantoate 2-reductase (EC 1.1.1.169), encoded by WP_012175395.1.
- H2O + Nicotinamide adenine dinucleotide => AMP + 2 H+ + NMN in the cytosol. NAD diphosphatase (EC 3.6.1.9), encoded by WP_012175135.1.
- ATP + H+ + NMN => Nicotinamide adenine dinucleotide + Diphosphate in the cytosol. Nicotinamide-nucleotide adenylyltransferase (EC 2.7.7.18), no gene assigned.
- ATP + Nicotinamide adenine dinucleotide => ADP + H+ + Nicotinamide adenine dinucleotide phosphate in the cytosol. NAD kinase (EC 2.7.1.23), encoded by WP_012175997.1.
- ATP + Deamino-NAD+ + Ammonium => AMP + H+ + Nicotinamide adenine dinucleotide + Diphosphate in the cytosol. NAD synthase (nh3) (EC 6.3.1.5), encoded by WP_012173997.1.
- ATP + H2O + Nicotinate + 5-Phospho-alpha-D-ribose 1-diphosphate => ADP + Nicotinate D-ribonucleotide + Phosphate + Diphosphate in the cytosol. Nicotinic acid mononucleotide pyrophosphorylase (EC 6.3.4.21), encoded by WP_012173817.1.
- N-((R)-4-Phosphopantothenoyl)-L-cysteine + H+ => CO2 + Pantetheine 4'-phosphate in the cytosol. Phosphopantothenoylcysteine decarboxylase (EC 4.1.1.36), encoded by WP_012175012.1.
- ATP + H+ + Pantetheine 4'-phosphate => Dephospho-CoA + Diphosphate in the cytosol. Pantetheine-phosphate adenylyltransferase (EC 2.7.7.3), encoded by WP_012176155.1.
- ATP + Dephospho-CoA => ADP + Coenzyme A + H+ in the cytosol. Dephospho-CoA kinase (EC 2.7.1.24), encoded by WP_012175600.1.

Subsystem: Cofactor and Prosthetic Group Biosynthesis